L-alanine degradation via dehydrogenase pathway in Sediminivirga luteola

Class: Amino-acid degradation. Proteins placed by automatic annotation (unreviewed entries).

Sub-pathway: NH(3) and pyruvate from L-alanine
Step 1 of 1: alanine dehydrogenase (EC 1.4.1.1). Genes: ald (GCM10011333_27810, A0A8J2U018)
  L-alanine + NAD(+) + H2O = pyruvate + NH4(+) + NADH + H(+) [RHEA:18405]
